Pantothenate and CoA biosynthesis - Sulfuriferula sp. AH1
KEGG pathway sulf00770
Organism: Sulfuriferula sp. AH1 (Prokaryotes > Bacteria > Betaproteobacteria > Sulfuriferula)
Derived from the reference map by orthology, which does not show that the pathway is active here.
Class: Metabolism > Metabolism of cofactors and vitamins

## Pantothenate biosynthesis, valine/L-aspartate => pantothenate (module M00119, partly present)
(1) L-Valine <=> 3-Methyl-2-oxobutanoic acid. L-Valine + 2-Oxoglutarate <=> 3-Methyl-2-oxobutanoic acid + L-Glutamate (R01214, EC 2.6.1.42). Catalysed by branched-chain amino acid aminotransferase: CAP31_04910.
(2) 3-Methyl-2-oxobutanoic acid => 2-Dehydropantoate. 5,10-Methylenetetrahydrofolate + 3-Methyl-2-oxobutanoic acid + H2O <=> Tetrahydrofolate + 2-Dehydropantoate (R01226, EC 2.1.2.11). Catalysed by 3-methyl-2-oxobutanoate hydroxymethyltransferase: CAP31_08455.
(3) 2-Dehydropantoate <=> (R)-Pantoate. Reaction R02472. No gene is listed for this step.
(4) New starting compound: L-Aspartate => beta-Alanine. L-Aspartate <=> beta-Alanine + CO2 (R00489, EC 4.1.1.11). Catalysed by aspartate 1-decarboxylase: CAP31_10345.
(5) (R)-Pantoate + beta-Alanine => Pantothenate. ATP + (R)-Pantoate + beta-Alanine <=> AMP + Diphosphate + Pantothenate (R02473, EC 6.3.2.1). Catalysed by pantoate--beta-alanine ligase: CAP31_08460.

## Further reactions
D-4'-Phosphopantothenate => (R)-4'-Phosphopantothenoyl-L-cysteine. CTP + D-4'-Phosphopantothenate + L-Cysteine <=> CMP + Diphosphate + (R)-4'-Phosphopantothenoyl-L-cysteine (R04231, EC 6.3.2.5). Catalysed by phosphopantothenoylcysteine decarboxylase / phosphopantothenate---cysteine ligase: CAP31_01010.
(R)-4'-Phosphopantothenoyl-L-cysteine => Pantetheine 4'-phosphate. (R)-4'-Phosphopantothenoyl-L-cysteine <=> Pantetheine 4'-phosphate + CO2 (R03269, EC 4.1.1.36). Catalysed by phosphopantothenoylcysteine decarboxylase / phosphopantothenate---cysteine ligase: CAP31_01010.
Pantetheine 4'-phosphate <=> Dephospho-CoA. ATP + Pantetheine 4'-phosphate <=> Diphosphate + Dephospho-CoA (R03035, EC 2.7.7.3). Catalysed by pantetheine-phosphate adenylyltransferase: CAP31_13375.
Dephospho-CoA => CoA. ATP + Dephospho-CoA <=> ADP + CoA (R00130, EC 2.7.1.24). Catalysed by dephospho-CoA kinase: CAP31_01780.
CoA + Apo-[acyl-carrier protein] => Acyl-carrier protein + Adenosine 3',5'-bisphosphate. CoA + Apo-[acyl-carrier protein] <=> Adenosine 3',5'-bisphosphate + Acyl-carrier protein (R01625, EC 2.7.8.7). Catalysed by holo-[acyl-carrier protein] synthase: CAP31_02685.
Pyruvate => (S)-2-Acetolactate. (S)-2-Acetolactate + CO2 <=> 2 Pyruvate (R00226, EC 2.2.1.6). Catalysed by acetolactate synthase I/II/III large subunit: CAP31_11030, CAP31_07175; acetolactate synthase I/III small subunit: CAP31_11025.
(S)-2-Acetolactate => (R)-2,3-Dihydroxy-3-methylbutanoate. (R)-2,3-Dihydroxy-3-methylbutanoate + NADP+ <=> (S)-2-Acetolactate + NADPH + H+ (R04439, EC 1.1.1.86). Catalysed by ketol-acid reductoisomerase: CAP31_11020.
(R)-2,3-Dihydroxy-3-methylbutanoate => 3-Methyl-2-oxobutanoic acid. (R)-2,3-Dihydroxy-3-methylbutanoate <=> 3-Methyl-2-oxobutanoic acid + H2O (R04441, EC 4.2.1.9). Catalysed by dihydroxy-acid dehydratase: CAP31_00435.

## Modules complete in this genome
Valine/isoleucine biosynthesis, pyruvate => valine / 2-oxobutanoate => isoleucine (M00019)
